Organism: Digitaria exilis
Source: MapMan bin assignment (PLAZA 5.0)

Genes assigned to this bin (7):
Dexi2A01G0011590 Dexi2B01G0010970 Dexi4A01G0024730 Dexi4B01G0023980 Dexi7A01G0023210 Dexi7B01G0023880 DexiUA01G0023810

MapMan bin: Vesicle trafficking > post-Golgi trafficking > clathrin coated vesicle (CCV) machinery > clathrin triskelion structure > light chain
Identifier: 22.3.1.1.2
Parent bin: Vesicle trafficking > post-Golgi trafficking > clathrin coated vesicle (CCV) machinery > clathrin triskelion structure
